Asparagine biosynthesis in Psychromonas ingrahamii 37

Genome GCF_000015285.1 (Gammaproteobacteria); 1 of 2 orthologous groups present.

- AsnB, Asparagine synthetase B (glutamine-hydrolyzing) (COG0367; EC 6.3.5.4): PING_RS05855 (WP_011769506.1, 556 aa), PING_RS13730 (WP_011770928.1, 639 aa)
Not found in this genome: AsnA (COG2502)
